Pathway: Cobalamin transport and metabolism - Nomia melanderi (Alkali bee)
KEGG pathway nmea04980
Organism: Nomia melanderi (Alkali bee) (Eukaryotes > Animals > Insects > Hymenoptera)
The steps and any description are KEGG's general ones. This genome's genes are matched to them by orthology.
Class: Organismal Systems > Digestive system

## Interactions and regulation (reference wiring, genes placed by orthology)
* Key: -> activation, -| inhibition, => induced expression, =| repressed expression, --- binding, -+- dissociation, ..> indirect effect, -/- lost interaction, ... state change.
* 116430146 [ZNF143_76] --- Hcf
* 116431794 [MMAB] -> Cob(II)alamin (binding/association)
* Cob(II)alamin --- 116429917 [MMADHC]
* Cob(II)alamin -> 116429917 [MMADHC] (binding/association)
* 116429917 [MMADHC] ... Cob(II)alamin

## Genes
* 116429917: methylmalonic aciduria and homocystinuria type D homolog, mitochondrial [K26006]
* 116431794: corrinoid adenosyltransferase-like isoform X1 [K00798; EC 2.5.1.17]
* 116430146: zinc finger protein 143-like isoform X1 [K20828]
* Hcf (116428048): host cell factor isoform X1 [K14966]
* Prx2 (116428673): peroxiredoxin 1 [K13279; EC 1.11.1.24]
